One subsystem of EMBL GEMs Nocardia acidivorans NBRC 108247, a genome-scale metabolic model of Nocardia acidivorans NBRC 108247: 3 reactions and 2 genes.
The model file names no subsystems; reactions are grouped by the subsystem or pathway that their identifiers have in BiGG, VMH, KEGG or MetaCyc, so a group may be only a fragment of its pathway.

reaction | equation | compartment | EC | gene rule | PMID
HSDx | L-Homoserine + Nicotinamide adenine dinucleotide <-> L-Aspartate 4-semialdehyde + H+ + Nicotinamide adenine dinucleotide - reduced | cytosol | 1.1.1.3 | WP_084514206.1 | -
L-allo-Threonine Aldolase | L-Allo-threonine -> Acetaldehyde + Glycine | cytosol | 4.1.2.5 | WP_067563134.1 | -
Threonine aldolase | L-Threonine -> Acetaldehyde + Glycine | cytosol | 4.1.2.5 | WP_067563134.1 | -

Subsystem: Glycine, serine, alanine, and threonine metabolism